# Teichoic acid biosynthesis - Bacillus spizizenii T30
KEGG pathway bit00552
Organism: Bacillus spizizenii T30 (Prokaryotes > Bacteria > Bacilli > Bacillus)
The steps and any description are KEGG's general ones. This genome's genes are matched to them by orthology.
Class: Metabolism > Glycan biosynthesis and metabolism

Teichoic acids (TAs) are a class of cell surface glycopolymers found in the cell wall of Gram-positive bacteria. They are anionic polymers consisting of glycerol phosphate (GroP) or ribitol phosphate (RboP) repeat units linked by phosphodiester bonds. There are two types of teichoic acids: wall teichoic acid (WTA), which is attached to peptidoglycan by a disaccharide linkage unit, and lipoteichoic acid (LTA), which is attached to the plasma membrane by the Glc-DAG anchor. The repat units of both WTA and LTA may further be modified by glycosyl residues and/or D-alanine esters, generating structural variations.

[Reactions]
- di-trans,poly-cis-Undecaprenyl diphosphate => di-trans,poly-cis-Undecaprenyl phosphate. di-trans,poly-cis-Undecaprenyl diphosphate + H2O <=> di-trans,poly-cis-Undecaprenyl phosphate + Orthophosphate (R05627, EC 3.6.1.27). Catalysed by undecaprenyl-diphosphatase: BIS30_05095; undecaprenyl-diphosphatase: BIS30_07950.
- UDP-N-acetyl-D-glucosamine + di-trans,poly-cis-Undecaprenyl phosphate => beta-GlcNAc-P-undecaprenol. UDP-N-acetyl-D-glucosamine + di-trans,poly-cis-Undecaprenyl phosphate <=> UDP + beta-GlcNAc-P-undecaprenol (R12808). Catalysed by lipoteichoic acid polyisoprenyl-phosphate beta-N-acetylglucosaminyltransferase: BIS30_14880.
- beta-GlcNAc-P-undecaprenol + Polyglycerolphosphate lipoteichoic acid => (DAG)1 (Glc)2 (GlcNAc)1 (Gro)2 (*)1 (P)2. n beta-GlcNAc-P-undecaprenol + Polyglycerolphosphate lipoteichoic acid <=> n di-trans,poly-cis-Undecaprenyl phosphate + G13185 (R12811). Catalysed by lipoteichoic acid glycosylation protein: BIS30_14885.
- D-Alanine + (DAG)1 (Glc)2 (GlcNAc)1 (Gro)2 (*)1 (P)2 => (Ala)1 (DAG)1 (Glc)2 (GlcNAc)1 (Gro)2 (*)1 (P)2. ATP + D-Alanine + G13185 <=> AMP + Diphosphate + G13186 (R12812, EC 6.1.1.13). Catalysed by D-alanine--poly(phosphoribitol) ligase subunit 1: BIS30_09030; membrane protein involved in D-alanine export: BIS30_09035; D-alanine transfer protein: BIS30_09045; D-alanine--poly(phosphoribitol) ligase subunit 2: BIS30_09040.
- D-Alanine + (DAG)1 (Gal)2 (Glc)1 (Gro)2 (*)1 (P)2 => (Ala)1 (DAG)1 (Gal)2 (Glc)1 (Gro)2 (*)1 (P)2. ATP + D-Alanine + G13192 <=> AMP + Diphosphate + G13193 (R12904, EC 6.1.1.13). Catalysed by D-alanine--poly(phosphoribitol) ligase subunit 1: BIS30_09030; membrane protein involved in D-alanine export: BIS30_09035; D-alanine transfer protein: BIS30_09045; D-alanine--poly(phosphoribitol) ligase subunit 2: BIS30_09040.
- UDP-N-acetyl-D-glucosamine + di-trans,poly-cis-Undecaprenyl phosphate => N-Acetyl-alpha-D-glucosaminyl-diphospho-ditrans,octacis-undecaprenol. UDP-N-acetyl-D-glucosamine + di-trans,poly-cis-Undecaprenyl phosphate <=> N-Acetyl-alpha-D-glucosaminyl-diphospho-ditrans,octacis-undecaprenol + UMP (R12859, EC 2.7.8.33). Catalysed by UDP-GlcNAc:undecaprenyl-phosphate/decaprenyl-phosphate GlcNAc-1-phosphate transferase: BIS30_07390.
- N-Acetyl-alpha-D-glucosaminyl-diphospho-ditrans,octacis-undecaprenol + UDP-N-acetyl-D-mannosamine => N-Acetyl-beta-D-mannosaminyl-(1->4)-N-acetyl-alpha-D-glucosaminyl-diphospho-ditrans,octacis-undecaprenol. UDP-N-acetyl-D-mannosamine + N-Acetyl-alpha-D-glucosaminyl-diphospho-ditrans,octacis-undecaprenol <=> N-Acetyl-beta-D-mannosaminyl-(1->4)-N-acetyl-alpha-D-glucosaminyl-diphospho-ditrans,octacis-undecaprenol + UDP (R06129, EC 2.4.1.187). Catalysed by N-acetylglucosaminyldiphosphoundecaprenol N-acetyl-beta-D-mannosaminyltransferase: BIS30_07525.
- N-Acetyl-beta-D-mannosaminyl-(1->4)-N-acetyl-alpha-D-glucosaminyl-diphospho-ditrans,octacis-undecaprenol + CDP-glycerol => 4-O-[(2R)-1-Glycerophospho]-N-acetyl-beta-D-mannosaminyl-(1->4)-N-acetyl-alpha-D-glucosaminyl-diphospho-ditrans,octacis-undecaprenol. CDP-glycerol + N-Acetyl-beta-D-mannosaminyl-(1->4)-N-acetyl-alpha-D-glucosaminyl-diphospho-ditrans,octacis-undecaprenol <=> CMP + 4-O-[(2R)-1-Glycerophospho]-N-acetyl-beta-D-mannosaminyl-(1->4)-N-acetyl-alpha-D-glucosaminyl-diphospho-ditrans,octacis-undecaprenol (R12860, EC 2.7.8.44). Catalysed by teichoic acid glycerol-phosphate primase: BIS30_07530.
- CDP-glycerol + 4-O-[(2R)-1-Glycerophospho]-N-acetyl-beta-D-mannosaminyl-(1->4)-N-acetyl-alpha-D-glucosaminyl-diphospho-ditrans,octacis-undecaprenol => PolyGroP-WTA. n CDP-glycerol + 4-O-[(2R)-1-Glycerophospho]-N-acetyl-beta-D-mannosaminyl-(1->4)-N-acetyl-alpha-D-glucosaminyl-diphospho-ditrans,octacis-undecaprenol <=> n CMP + PolyGroP-WTA (R12861, EC 2.7.8.12). Catalysed by CDP-glycerol glycerophosphotransferase: BIS30_07515.
- D-Alanine + alpha-Glycosylated WTA => (Ala)1 (Glc)1 (GlcNAc)1 (Gro)2 (ManNAc)1 (*)1 (P)2 (PP-Und)1. ATP + D-Alanine + alpha-Glycosylated WTA <=> AMP + Diphosphate + G13180 (R12863, EC 6.1.1.13). Catalysed by D-alanine--poly(phosphoribitol) ligase subunit 1: BIS30_09030; membrane protein involved in D-alanine export: BIS30_09035; D-alanine transfer protein: BIS30_09045; D-alanine--poly(phosphoribitol) ligase subunit 2: BIS30_09040.
- CDP-ribitol + 4-O-[(2R)-1-Glycerophospho]-N-acetyl-beta-D-mannosaminyl-(1->4)-N-acetyl-alpha-D-glucosaminyl-diphospho-ditrans,octacis-undecaprenol => Und-PP-GlcNAc-ManNAc-GroP-RboP. CDP-ribitol + 4-O-[(2R)-1-Glycerophospho]-N-acetyl-beta-D-mannosaminyl-(1->4)-N-acetyl-alpha-D-glucosaminyl-diphospho-ditrans,octacis-undecaprenol <=> CMP + Und-PP-GlcNAc-ManNAc-GroP-RboP (R12864, EC 2.7.8.46). Catalysed by teichoic acid ribitol-phosphate primase: BIS30_07545.
- CDP-ribitol + Und-PP-GlcNAc-ManNAc-GroP-RboP => PolyRboP-WTA. n CDP-ribitol + Und-PP-GlcNAc-ManNAc-GroP-RboP <=> n CMP + PolyRboP-WTA (R12865, EC 2.7.8.47). Catalysed by CDP-ribitol ribitolphosphotransferase / teichoic acid ribitol-phosphate polymerase: BIS30_07550.
- PolyRboP-WTA + UDP-D-glucose => beta-Glycosylated WTA. n UDP-D-glucose + PolyRboP-WTA <=> n UDP + beta-Glycosylated WTA (R12866, EC 2.4.1.53). Catalysed by poly(ribitol-phosphate) beta-glucosyltransferase: BIS30_07435.
- D-Alanine + beta-Glycosylated WTA => (Ala)1 (Glc)1 (GlcNAc)1 (Gro)1 (ManNAc)1 (Rib-ol)2 (*)1 (P)3 (PP-Und)1. ATP + D-Alanine + beta-Glycosylated WTA <=> AMP + Diphosphate + G13171 (R12867, EC 6.1.1.13). Catalysed by D-alanine--poly(phosphoribitol) ligase subunit 1: BIS30_09030; membrane protein involved in D-alanine export: BIS30_09035; D-alanine transfer protein: BIS30_09045; D-alanine--poly(phosphoribitol) ligase subunit 2: BIS30_09040.
- (GlcNAc)1 (Gro)2 (ManNAc)1 (P)2 (PP-Und)1 + CDP-ribitol => (GlcNAc)1 (Gro)2 (ManNAc)1 (Rib-ol)1 (*)1 (P)3 (PP-Und)1. n CDP-ribitol + G13172 <=> n CMP + G13173 (R12869, EC 2.7.8.14). Catalysed by CDP-ribitol ribitolphosphotransferase / teichoic acid ribitol-phosphate polymerase: BIS30_07550.
- D-Alanine + alpha-O-GlcNAcylated WTA => (Ala)1 (GlcNAc)2 (Gro)2 (ManNAc)1 (Rib-ol)1 (*)1 (P)3 (PP-Und)1. ATP + D-Alanine + alpha-O-GlcNAcylated WTA <=> AMP + Diphosphate + G13175 (R12871, EC 6.1.1.13). Catalysed by D-alanine--poly(phosphoribitol) ligase subunit 1: BIS30_09030; membrane protein involved in D-alanine export: BIS30_09035; D-alanine transfer protein: BIS30_09045; D-alanine--poly(phosphoribitol) ligase subunit 2: BIS30_09040.
- D-Alanine + beta-O-GlcNAcylated WTA => (Ala)1 (GlcNAc)2 (Gro)2 (ManNAc)1 (Rib-ol)1 (*)1 (P)3 (PP-Und)1. ATP + D-Alanine + beta-O-GlcNAcylated WTA <=> AMP + Diphosphate + G13177 (R12873, EC 6.1.1.13). Catalysed by D-alanine--poly(phosphoribitol) ligase subunit 1: BIS30_09030; membrane protein involved in D-alanine export: BIS30_09035; D-alanine transfer protein: BIS30_09045; D-alanine--poly(phosphoribitol) ligase subunit 2: BIS30_09040.
- D-Alanine + (GlcNAc)2 (Gro)2 (ManNAc)1 (Rib-ol)1 (*)1 (P)3 (PP-Und)1 => (Ala)1 (GlcNAc)2 (Gro)2 (ManNAc)1 (Rib-ol)1 (*)1 (P)3 (PP-Und)1. ATP + D-Alanine + G13178 <=> AMP + Diphosphate + G13179 (R12875, EC 6.1.1.13). Catalysed by D-alanine--poly(phosphoribitol) ligase subunit 1: BIS30_09030; membrane protein involved in D-alanine export: BIS30_09035; D-alanine transfer protein: BIS30_09045; D-alanine--poly(phosphoribitol) ligase subunit 2: BIS30_09040.
- UDP-D-glucose + 1,2-Diacyl-sn-glycerol => beta-Glc-DAG. UDP-D-glucose + 1,2-Diacyl-sn-glycerol <=> UDP + beta-Glc-DAG (R12898, EC 2.4.1.315). Catalysed by processive 1,2-diacylglycerol beta-glucosyltransferase: BIS30_00590.
- UDP-D-glucose + beta-Glc-DAG => Glc2-DAG. UDP-D-glucose + beta-Glc-DAG <=> UDP + Glc2-DAG (R12899, EC 2.4.1.315). Catalysed by processive 1,2-diacylglycerol beta-glucosyltransferase: BIS30_00590.
- Phosphatidylglycerol + Glc2-DAG => GroP-Glc2DAG. Phosphatidylglycerol + Glc2-DAG <=> 1,2-Diacyl-sn-glycerol + GroP-Glc2DAG (R12900, EC 2.7.8.20). Catalysed by lipoteichoic acid synthase: BIS30_02160, BIS30_06305, BIS30_14250, BIS30_14460.
- Phosphatidylglycerol + GroP-Glc2DAG => Polyglycerolphosphate lipoteichoic acid. n Phosphatidylglycerol + GroP-Glc2DAG <=> n 1,2-Diacyl-sn-glycerol + Polyglycerolphosphate lipoteichoic acid (R12901). Catalysed by lipoteichoic acid synthase: BIS30_02160, BIS30_06305, BIS30_14250, BIS30_14460.
- Phosphatidylglycerol + GroP-Gal-Glc-DAG => Polyglycerolphosphate lipoteichoic acid. n Phosphatidylglycerol + GroP-Gal-Glc-DAG <=> n 1,2-Diacyl-sn-glycerol + Polyglycerolphosphate lipoteichoic acid (R12813). Catalysed by lipoteichoic acid synthase: BIS30_02160, BIS30_06305, BIS30_14250, BIS30_14460.

[Other genes on the map]
- BIS30_07385: LytR family transcriptional regulator [K01005; EC 2.7.8.-]
- BIS30_07455: trascriptional regulator [K01005; EC 2.7.8.-]
- BIS30_07590: LytR family transcriptional regulator [K01005; EC 2.7.8.-]

[Compounds on the reference map, across all species]
UDP-N-acetyl-alpha-D-glucosamine; Choline; D-Alanine; CDP-choline; Phosphatidylglycerol; CDP-glycerol; Choline phosphate; 1,2-Diacyl-sn-glycerol; CDP-ribitol; di-trans,poly-cis-Undecaprenyl diphosphate; UDP-2-acetamido-4-dehydro-2,6-dideoxyglucose; di-trans,poly-cis-Undecaprenyl phosphate; N-Acetyl-beta-D-mannosaminyl-(1->4)-N-acetyl-alpha-D-glucosaminyl-diphospho-ditrans,octacis-undecaprenol; UDP-D-glucose; UDP-D-galactose; UDP-N-acetyl-D-glucosamine; UDP-N-acetyl-D-galactosamine; UDP-N-acetyl-D-mannosamine; beta-GlcNAc-P-undecaprenol; N-Acetyl-alpha-D-glucosaminyl-diphospho-ditrans,octacis-undecaprenol; 4-O-[(2R)-1-Glycerophospho]-N-acetyl-beta-D-mannosaminyl-(1->4)-N-acetyl-alpha-D-glucosaminyl-diphospho-ditrans,octacis-undecaprenol; PolyGroP-WTA; alpha-Glycosylated WTA; Und-PP-GlcNAc-ManNAc-GroP-RboP; PolyRboP-WTA; beta-Glycosylated WTA; (Ala)1 (Glc)1 (GlcNAc)1 (Gro)1 (ManNAc)1 (Rib-ol)2 (*)1 (P)3 (PP-Und)1; (GlcNAc)1 (Gro)2 (ManNAc)1 (P)2 (PP-Und)1; (GlcNAc)1 (Gro)2 (ManNAc)1 (Rib-ol)1 (*)1 (P)3 (PP-Und)1; alpha-O-GlcNAcylated WTA; (Ala)1 (GlcNAc)2 (Gro)2 (ManNAc)1 (Rib-ol)1 (*)1 (P)3 (PP-Und)1; beta-O-GlcNAcylated WTA; (Ala)1 (GlcNAc)2 (Gro)2 (ManNAc)1 (Rib-ol)1 (*)1 (P)3 (PP-Und)1; (GlcNAc)2 (Gro)2 (ManNAc)1 (Rib-ol)1 (*)1 (P)3 (PP-Und)1; (Ala)1 (GlcNAc)2 (Gro)2 (ManNAc)1 (Rib-ol)1 (*)1 (P)3 (PP-Und)1; (Ala)1 (Glc)1 (GlcNAc)1 (Gro)2 (ManNAc)1 (*)1 (P)2 (PP-Und)1; beta-Glc-DAG; Glc2-DAG; GroP-Glc2DAG; Polyglycerolphosphate lipoteichoic acid; (DAG)1 (Glc)2 (GlcNAc)1 (Gro)2 (*)1 (P)2; (Ala)1 (DAG)1 (Glc)2 (GlcNAc)1 (Gro)2 (*)1 (P)2; alpha-Glc-DAG; GalGlc-DAG; GroP-Gal-Glc-DAG; Polyglycerolphosphate lipoteichoic acid; Und-P-Gal; (DAG)1 (Gal)2 (Glc)1 (Gro)2 (*)1 (P)2; (Ala)1 (DAG)1 (Gal)2 (Glc)1 (Gro)2 (*)1 (P)2; UDP-AATGal; (FucNAc4N)1 (PP-Und)1; (FucNAc4N)1 (Glc)1 (PP-Und)1; (FucNAc4N)1 (Glc)1 (Rib-ol)1 (P)1 (PP-Und)1; (FucNAc4N)1 (GalNAc)1 (Glc)1 (Rib-ol)1 (P)1 (PP-Und)1; (FucNAc4N)1 (GalNAc)2 (Glc)1 (Rib-ol)1 (P)1 (PP-Und)1; (Cho)1 (FucNAc4N)1 (GalNAc)2 (Glc)1 (Rib-ol)1 (P)2 (PP-Und)1; (Cho)2 (FucNAc4N)1 (GalNAc)2 (Glc)1 (Rib-ol)1 (P)3 (PP-Und)1; (Cho)4 (FucNAc4N)2 (GalNAc)4 (Glc)2 (Rib-ol)2 (*)1 (P)6 (PP-Und)1; (Cho)4 (DAG)1 (FucNAc4N)2 (GalNAc)4 (Glc)3 (Rib-ol)2 (*)1 (P)6

[Related pathways]
- Glycerolipid metabolism; Terpenoid backbone biosynthesis
